Estrogen biosynthesis in Sarcophilus harrisii

Class: Steroid biosynthesis. Proteins placed by automatic annotation (unreviewed entries).

Member: 17beta-estradiol 17-dehydrogenase (EC 1.1.1.62). Genes: HSD17B1 (A0A7N4NU37)
  17beta-estradiol + NADP(+) = estrone + NADPH + H(+) [RHEA:24616]
  17beta-estradiol + NAD(+) = estrone + NADH + H(+) [RHEA:24612]
